# Peroxisome - Acipenser ruthenus (sterlet)
KEGG pathway arut04146
Organism: Acipenser ruthenus (sterlet) (Eukaryotes > Animals > Fishes > other Actinopterygii)
Derived from the reference map by orthology, which does not show that the pathway is active here.
Class: Cellular Processes > Transport and catabolism

Peroxisomes are essential organelles that play a key role in redox signalling and lipid homeostasis. They contribute to many crucial metabolic processes such as fatty acid oxidation, biosynthesis of ether lipids and free radical detoxification. The biogenesis of peroxisomes starts with the early peroxins PEX3, PEX16 and PEX19 and proceeds via several steps. The import of membrane proteins into peroxisomes needs PEX19 for recognition, targeting and insertion via docking at PEX3. Matrix proteins in the cytosol are recognized by peroxisomal targeting signals (PTS) and transported to the docking complex at the peroxisomal membrane. Peroxisomes' deficiencies lead to severe and often fatal inherited peroxisomal disorders (PD). PDs are usually classified in two groups. The first group is disorders of peroxisome biogenesis which include Zellweger syndrome, and the second group is single peroxisomal enzyme deficiencies.

[Interactions and regulation (reference wiring, genes placed by orthology)]
- pex1 is linked to pex6 (relation type not given).
- pex6 is linked to pex26 (relation type not given).
- pex7 is linked to pex5/117416460 [PEX5]/117422865 [PEX5] (relation type not given).
- pex5/117416460 [PEX5]/117422865 [PEX5] is linked to 117425050 [PEX14]/117432404 [PEX14] (relation type not given).
- pex13/117402684 [PEX13] is linked to 117425050 [PEX14]/117432404 [PEX14] (relation type not given).

[Genes]
- 117412620: LOW QUALITY PROTEIN: isocitrate dehydrogenase [NADP] cytoplasmic-like [K00031; EC 1.1.1.42]
- 117426211: isocitrate dehydrogenase [NADP] cytoplasmic isoform X1 [K00031; EC 1.1.1.42]
- 117429624: isocitrate dehydrogenase [NADP], mitochondrial [K00031; EC 1.1.1.42]
- 117963107: isocitrate dehydrogenase [NADP], mitochondrial [K00031; EC 1.1.1.42]
- xdh (117402411): xanthine dehydrogenase/oxidase isoform X1 [K00106; EC 1.17.1.4, 1.17.3.2]
- acox3 (117421200): LOW QUALITY PROTEIN: peroxisomal acyl-coenzyme A oxidase 3-like [K00232; EC 1.3.3.6]
- acox1 (117423728): peroxisomal acyl-coenzyme A oxidase 1 isoform X1 [K00232; EC 1.3.3.6]
- ddo (117403389): D-aspartate oxidase [K00272; EC 1.4.3.1]
- 117428576: D-amino-acid oxidase-like isoform X1 [K00273; EC 1.4.3.3]
- 117973385: D-amino-acid oxidase-like isoform X1 [K00273; EC 1.4.3.3]
- 117429317: peroxisomal sarcosine oxidase [K00306; EC 1.5.3.1, 1.5.3.7]
- 117963315: peroxisomal sarcosine oxidase-like isoform X1 [K00306; EC 1.5.3.1, 1.5.3.7]
- zgc:66484 (117405323): spermine oxidase isoform X1 [K00308; EC 1.5.3.13]
- 117416104: peroxisomal N(1)-acetyl-spermine/spermidine oxidase-like [K00308; EC 1.5.3.13]
- 117417775: peroxisomal N(1)-acetyl-spermine/spermidine oxidase-like [K00308; EC 1.5.3.13]
- phyh (117415108): phytanoyl-CoA dioxygenase, peroxisomal isoform X1 [K00477; EC 1.14.11.18]
- 117396826: carnitine O-acetyltransferase-like [K00624; EC 2.3.1.7]
- 117422207: carnitine O-acetyltransferase-like [K00624; EC 2.3.1.7]
- 117433687: carnitine O-acetyltransferase-like [K00624; EC 2.3.1.7]
- 117433883: carnitine O-acetyltransferase-like [K00624; EC 2.3.1.7]
- gnpat (117411453): dihydroxyacetone phosphate acyltransferase isoform X1 [K00649; EC 2.3.1.42]
- 117409646: LOW QUALITY PROTEIN: alkyldihydroxyacetonephosphate synthase, peroxisomal-like [K00803; EC 2.5.1.26]
- 117426120: alkyldihydroxyacetonephosphate synthase, peroxisomal-like [K00803; EC 2.5.1.26]
- 117417217: serine--pyruvate aminotransferase, mitochondrial [K00830; EC 2.6.1.44, 2.6.1.45, 2.6.1.51]
- 117423424: serine--pyruvate aminotransferase-like [K00830; EC 2.6.1.44, 2.6.1.45, 2.6.1.51]
- 117426554: mevalonate kinase-like [K00869; EC 2.7.1.36]
- 117427823: mevalonate kinase-like [K00869; EC 2.7.1.36]
- 117424285: malonyl-CoA decarboxylase, mitochondrial-like [K01578; EC 4.1.1.9]
- 117425131: malonyl-CoA decarboxylase, mitochondrial-like [K01578; EC 4.1.1.9]
- hmgcll1 (117402758): 3-hydroxy-3-methylglutaryl-CoA lyase, cytoplasmic isoform X1 [K01640; EC 4.1.3.4]
- 117413892: hydroxymethylglutaryl-CoA lyase, mitochondrial-like isoform X1 [K01640; EC 4.1.3.4]
- 117964594: hydroxymethylglutaryl-CoA lyase, mitochondrial-like isoform X1 [K01640; EC 4.1.3.4]
- amacr (117420840): alpha-methylacyl-CoA racemase isoform X2 [K01796; EC 5.1.99.4]
- acsl2 (117397679): long-chain-fatty-acid--CoA ligase 1 [K01897; EC 6.2.1.3]
- 117409216: long-chain-fatty-acid--CoA ligase 1-like isoform X1 [K01897; EC 6.2.1.3]
- 117412232: long-chain-fatty-acid--CoA ligase 4-like isoform X1 [K01897; EC 6.2.1.3]
- 117413334: LOW QUALITY PROTEIN: long-chain-fatty-acid--CoA ligase 6-like [K01897; EC 6.2.1.3]
- 117417147: long-chain-fatty-acid--CoA ligase 3-like [K01897; EC 6.2.1.3]
- acsl5 (117417756): LOW QUALITY PROTEIN: long-chain-fatty-acid--CoA ligase 5 [K01897; EC 6.2.1.3]
- acsl1a (117421145): long-chain-fatty-acid--CoA ligase 1-like isoform X1 [K01897; EC 6.2.1.3]
- acsl3b (117423515): long-chain-fatty-acid--CoA ligase 3b [K01897; EC 6.2.1.3]
- 117430544: long-chain-fatty-acid--CoA ligase 4-like isoform X1 [K01897; EC 6.2.1.3]
- 117431151: LOW QUALITY PROTEIN: long-chain-fatty-acid--CoA ligase 6-like [K01897; EC 6.2.1.3]
- 117408771: peroxisomal NADH pyrophosphatase NUDT12 isoform X1 [K03426; EC 3.6.1.22]
- nudt13 (117415215): nucleoside diphosphate-linked moiety X motif 13 [K03426; EC 3.6.1.22]
- 117973237: peroxisomal NADH pyrophosphatase NUDT12-like [K03426; EC 3.6.1.22]
- 117432372: catalase-like [K03781; EC 1.11.1.6]
- 117434896: catalase-like [K03781; EC 1.11.1.6]
- 117402850: LOW QUALITY PROTEIN: superoxide dismutase [Mn], mitochondrial-like [K04564; EC 1.15.1.1]
- sod2 (117411318): superoxide dismutase [Mn], mitochondrial [K04564; EC 1.15.1.1]
- sod1 (117405873): superoxide dismutase [Cu-Zn] [K04565; EC 1.15.1.1]
- 117406473: superoxide dismutase [Cu-Zn]-like [K04565; EC 1.15.1.1]
- abcd1 (117401586): LOW QUALITY PROTEIN: ATP-binding cassette sub-family D member 1 [K05675; EC 7.6.2.4]
- 117416152: ATP-binding cassette sub-family D member 2-like [K05676; EC 7.6.2.4]
- 117419848: ATP-binding cassette sub-family D member 2-like [K05676; EC 7.6.2.4]
- 117411006: ATP-binding cassette sub-family D member 3-like [K05677; EC 7.6.2.4]
- 117417416: ATP-binding cassette sub-family D member 3 [K05677; EC 7.6.2.4]
- 117418797: ATP-binding cassette sub-family D member 4-like isoform X1 [K05678; EC 7.6.2.8]
- 117422714: ATP-binding cassette sub-family D member 4-like isoform X1 [K05678; EC 7.6.2.8]
- crot (117400292): peroxisomal carnitine O-octanoyltransferase [K05940; EC 2.3.1.137]
- 117399863: peroxisome biogenesis factor 2-like [K06664; EC 2.3.2.27, 2.3.2.36]
- pex2 (117435802): peroxisome biogenesis factor 2 isoform X1 [K06664; EC 2.3.2.27, 2.3.2.36]
- 117394571: 3-ketoacyl-CoA thiolase B, peroxisomal-like [K07513; EC 2.3.1.16]
- 117399336: 3-ketoacyl-CoA thiolase A, peroxisomal-like [K07513; EC 2.3.1.16]
- ehhadh (117406299): peroxisomal bifunctional enzyme [K07514; EC 4.2.1.17, 1.1.1.35, 5.3.3.8]
- pecr (117426559): peroxisomal trans-2-enoyl-CoA reductase [K07753; EC 1.3.1.38]
- ephx2 (117411030): bifunctional epoxide hydrolase 2 [K08726; EC 3.3.2.10, 3.1.3.76]
- 117429022: very long-chain acyl-CoA synthetase-like [K08746; EC 6.2.1.-, 6.2.1.3]
- 117429121: LOW QUALITY PROTEIN: very long-chain acyl-CoA synthetase-like [K08746; EC 6.2.1.-, 6.2.1.3]
- 117964267: very long-chain acyl-CoA synthetase-like [K08746; EC 6.2.1.-, 6.2.1.3]
- scp2a (117400635): non-specific lipid-transfer protein [K08764; EC 2.3.1.176]
- prdx5 (117398639): peroxiredoxin-5, mitochondrial [K11187; EC 1.11.1.24]
- 117970427: peroxiredoxin-5, mitochondrial-like [K11187; EC 1.11.1.24]
- hao2 (117406358): hydroxyacid oxidase 2-like [K11517; EC 1.1.3.15]
- 117407110: hydroxyacid oxidase 2-like isoform X1 [K11517; EC 1.1.3.15]
- hao1 (117411532): hydroxyacid oxidase 1 [K11517; EC 1.1.3.15]
- 117429194: acyl-coenzyme A thioesterase 8-like isoform X1 [K11992; EC 3.1.2.27]
- 117434926: acyl-coenzyme A thioesterase 8-like [K11992; EC 3.1.2.27]
- hacl1 (117394717): 2-hydroxyacyl-CoA lyase 1 isoform X1 [K12261; EC 4.1.2.63]
- 117427495: peroxisomal multifunctional enzyme type 2-like [K12405; EC 1.1.1.-, 4.2.1.107, 4.2.1.119]
- 117973220: peroxisomal multifunctional enzyme type 2-like [K12405; EC 1.1.1.-, 4.2.1.107, 4.2.1.119]
- ech1 (117418839): delta(3,5)-Delta(2,4)-dienoyl-CoA isomerase, mitochondrial [K12663; EC 5.3.3.21]
- decr2 (117431304): peroxisomal 2,4-dienoyl-CoA reductase isoform X1 [K13237; EC 1.3.1.124]
- eci2 (117400518): enoyl-CoA delta isomerase 2, mitochondrial [K13239; EC 5.3.3.8]
- 117429557: nitric oxide synthase, inducible-like [K13241; EC 1.14.13.39]
- 117430593: nitric oxide synthase, inducible-like [K13241; EC 1.14.13.39]
- 117395508: phosphomevalonate kinase [K13273; EC 2.7.4.2]
- 117965040: phosphomevalonate kinase-like [K13273; EC 2.7.4.2]
- 117402025: peroxiredoxin-1 isoform X1 [K13279; EC 1.11.1.24]
- 117410636: peroxiredoxin-1 [K13279; EC 1.11.1.24]
- 117417424: peroxiredoxin-1 [K13279; EC 1.11.1.24]
- 117962298: peroxiredoxin-1-like isoform X1 [K13279; EC 1.11.1.24]
- gstk1 (117425255): glutathione S-transferase kappa 1 [K13299; EC 2.5.1.18]
- 117402645: peroxisomal biogenesis factor 3-like isoform X1 [K13336]
- pex3 (117410384): peroxisomal biogenesis factor 3 [K13336]
- pex1 (117399649): peroxisome biogenesis factor 1 isoform X1 [K13338; EC 3.6.4.-]
- pex6 (117402209): peroxisome assembly factor 2 [K13339; EC 3.6.4.-]
- pex26 (117415033): peroxin-26 [K13340]
- pex7 (117411426): peroxin-7 [K13341]
- 117416460: PEX5-related protein-like isoform X1 [K13342]
- 117422865: PEX5-related protein-like isoform X1 [K13342]
- pex5 (117425641): peroxisomal biogenesis factor 5 isoform X1 [K13342]
- 117425050: peroxisomal membrane protein PEX14-like isoform X1 [K13343]
- 117432404: peroxisomal membrane protein PEX14-like isoform X1 [K13343]
- 117402684: peroxin-13 [K13344]
- pex13 (117410858): peroxin-13 [K13344]
- pex12 (117429257): peroxin-12 [K13345]
- 117425732: peroxisome biogenesis factor 10-like [K13346; EC 2.3.2.27]
- 117426096: peroxisome biogenesis factor 10-like [K13346; EC 2.3.2.27]
- mpv17l (117431259): Mpv17-like protein [K13349]
- si:ch211-120k19.1 (117966791): Mpv17-like protein [K13349]
- 117428026: peroxisomal membrane protein 11A-like [K13351]
- 117429397: peroxisomal membrane protein 11A-like [K13351]
- 117395429: peroxisomal membrane protein 11B-like [K13352]
- 117395430: peroxisomal membrane protein 11B-like [K13352]
- 117428848: peroxisomal membrane protein 11C-like isoform X1 [K13353]
- 117966326: peroxisomal membrane protein 11C-like isoform X1 [K13353]
- 117433019: LOW QUALITY PROTEIN: peroxisomal membrane protein PMP34-like [K13354]
- 117433193: peroxisomal membrane protein PMP34-like isoform X1 [K13354]
- nudt19 (117425415): nucleoside diphosphate-linked moiety X motif 19 [K13355; EC 3.6.1.77]
- si:dkey-97m3.1 (117420129): fatty acyl-CoA reductase 1 [K13356; EC 1.2.1.84]
- 117432098: LOW QUALITY PROTEIN: fatty acyl-CoA reductase 1 [K13356; EC 1.2.1.84]
- 117435068: fatty acyl-CoA reductase 1-like isoform X1 [K13356; EC 1.2.1.84]
- nudt7 (117424159): peroxisomal coenzyme A diphosphatase NUDT7 isoform X1 [K17879; EC 3.6.1.77]
